One subsystem of AGORA2 Clostridioides difficile ERR2221225, a genome-scale metabolic model of Clostridioides difficile ERR2221225, version 2.01: 109 reactions and 8 genes.

1. 10-methyl-undecanoyl-ACPmalonyl-[acyl-carrier-protein] C-acyltransferase (decarboxylating), EC 2.3.1.41
   10-methyl-undecanoyl-ACP + H+ + Malonyl-[acyl-carrier protein] => 12-methyl-3-oxo-tridecanoyl-ACP + acyl carrier protein + CO2  (cytosol)
   Genes: ERR2221225.contigs.RAST.CDS.1158 and ERR2221225.contigs.RAST.CDS.1163

2. 12-methyl-3-oxo-tridecanoyl-ACPNADP+ oxidoreductase, EC 1.1.1.100
   12-methyl-3-oxo-tridecanoyl-ACP + H+ + NADPH <=> 12-methyl-3-hydroxy-tridecanoyl-ACP + NADP+  (cytosol)
   Genes: ERR2221225.contigs.RAST.CDS.3207 or ERR2221225.contigs.RAST.CDS.1160 or ERR2221225.contigs.RAST.CDS.393

3. 12-methyl-tridecanoyl-ACPmalonyl-[acyl-carrier-protein] C-acyltransferase (decarboxylating), EC 2.3.1.41
   12-methyl-tridecanoyl-ACP + H+ + Malonyl-[acyl-carrier protein] => 14-methyl-3-oxo-pentadecanoyl-ACP + acyl carrier protein + CO2  (cytosol)
   Genes: ERR2221225.contigs.RAST.CDS.1163 and ERR2221225.contigs.RAST.CDS.1158

4. 14-methyl-3-oxo-pentadecanoyl-ACPNADP+ oxidoreductase, EC 1.1.1.100
   14-methyl-3-oxo-pentadecanoyl-ACP + H+ + NADPH <=> 14-methyl-3-hydroxy-pentadecanoyl-ACP + NADP+  (cytosol)
   Genes: ERR2221225.contigs.RAST.CDS.393 or ERR2221225.contigs.RAST.CDS.3207 or ERR2221225.contigs.RAST.CDS.1160

5. 2-methylpropionyl-ACPmalonyl-[acyl-carrier-protein] C-acyltransferase (decarboxylating), EC 2.3.1.41
   2-methylpropionyl-ACP,isobutyryl-ACP + H+ + Malonyl-[acyl-carrier protein] => 4-methyl-3-oxo-pentanoyl-ACP + acyl carrier protein + CO2  (cytosol)
   Genes: ERR2221225.contigs.RAST.CDS.1163 and ERR2221225.contigs.RAST.CDS.1158

6. 4-methyl-3-oxo-pentanoyl-ACPNADP+ oxidoreductase, EC 1.1.1.100
   4-methyl-3-oxo-pentanoyl-ACP + H+ + NADPH <=> 4-methyl-3-hydroxy-pentanoyl-ACP + NADP+  (cytosol)
   Genes: ERR2221225.contigs.RAST.CDS.393 or ERR2221225.contigs.RAST.CDS.1160 or ERR2221225.contigs.RAST.CDS.3207

7. 3-methylbutanoyl-ACPmalonyl-[acyl-carrier-protein] C-acyltransferase (decarboxylating), EC 2.3.1.41
   3-methylbutanoyl-ACP,isovaleryl-ACP + H+ + Malonyl-[acyl-carrier protein] => 5-methyl-3-oxo-hexanoyl-ACP + acyl carrier protein + CO2  (cytosol)
   Genes: ERR2221225.contigs.RAST.CDS.1158 and ERR2221225.contigs.RAST.CDS.1163

8. 5-methyl-3-oxo-hexanoyl-ACPNADP+ oxidoreductase, EC 1.1.1.100
   5-methyl-3-oxo-hexanoyl-ACP + H+ + NADPH <=> 5-methyl-3-hydroxy-hexanoyl-ACP + NADP+  (cytosol)
   Genes: ERR2221225.contigs.RAST.CDS.1160 or ERR2221225.contigs.RAST.CDS.3207 or ERR2221225.contigs.RAST.CDS.393

9. 5-methyl-3-hydroxy-hexanoyl-ACP hydro-lyase, EC 4.2.1.59
   5-methyl-3-hydroxy-hexanoyl-ACP => 5-methyl-trans-hex-2-enoyl-ACP + H2O  (cytosol)

10. 5mthex2eACP[c][e]:nad[c]P+ oxidoreductase (A-specific), EC 1.3.1.10
   5-methyl-trans-hex-2-enoyl-ACP + H+ + NADPH => 5-methyl-hexanoyl-ACP + NADP+  (cytosol)

11. 5-methyl-hexanoyl-ACPmalonyl-[acyl-carrier-protein] C-acyltransferase (decarboxylating), EC 2.3.1.41
   5-methyl-hexanoyl-ACP + H+ + Malonyl-[acyl-carrier protein] => 7-methyl-3-oxo-octanoyl-ACP + acyl carrier protein + CO2  (cytosol)
   Genes: ERR2221225.contigs.RAST.CDS.1158 and ERR2221225.contigs.RAST.CDS.1163

12. 7-methyl-3-oxo-octanoyl-ACPNADP+ oxidoreductase, EC 1.1.1.100
   7-methyl-3-oxo-octanoyl-ACP + H+ + NADPH <=> 7-methyl-3-hydroxy-octanoyl-ACP + NADP+  (cytosol)
   Genes: ERR2221225.contigs.RAST.CDS.393 or ERR2221225.contigs.RAST.CDS.1160 or ERR2221225.contigs.RAST.CDS.3207

13. 7-methyl-3-hydroxy-octanoyl-ACP hydro-lyase, EC 4.2.1.59
   7-methyl-3-hydroxy-octanoyl-ACP => 7-methyl-trans-oct-2-enoyl-ACP + H2O  (cytosol)

14. 7mtoct2eACP[c][e]:nad[c]P+ oxidoreductase (A-specific), EC 1.3.1.10
   7-methyl-trans-oct-2-enoyl-ACP + H+ + NADPH => 7-methyl-octanoyl-ACP + NADP+  (cytosol)

15. 7-methyl-octanoyl-ACPmalonyl-[acyl-carrier-protein] C-acyltransferase (decarboxylating), EC 2.3.1.41
   7-methyl-octanoyl-ACP + H+ + Malonyl-[acyl-carrier protein] => 9-methyl-3-oxo-decanoyl-ACP + acyl carrier protein + CO2  (cytosol)
   Genes: ERR2221225.contigs.RAST.CDS.1163 and ERR2221225.contigs.RAST.CDS.1158

16. 9-methyl-3-oxo-decanoyl-ACPNADP+ oxidoreductase, EC 1.1.1.100
   9-methyl-3-oxo-decanoyl-ACP + H+ + NADPH <=> 9-methyl-3-hydroxy-decanoyl-ACP + NADP+  (cytosol)
   Genes: ERR2221225.contigs.RAST.CDS.3207 or ERR2221225.contigs.RAST.CDS.1160 or ERR2221225.contigs.RAST.CDS.393

17. 9-methyl-3-hydroxy-decanoyl-ACP hydro-lyase, EC 4.2.1.59
   9-methyl-3-hydroxy-decanoyl-ACP => 9-methyl-trans-dec-2-enoyl-ACP + H2O  (cytosol)

18. 9-methyl-trans-dec-2-enoyl-ACPNAD+ oxidoreductase (A-specific), EC 1.3.1.9
   9-methyl-trans-dec-2-enoyl-ACP + H+ + NADH => 9-methyl-decanoyl-ACP + NAD+  (cytosol)

19. 9-methyl-decanoyl-ACPmalonyl-[acyl-carrier-protein] C-acyltransferase (decarboxylating), EC 2.3.1.41
   9-methyl-decanoyl-ACP + H+ + Malonyl-[acyl-carrier protein] => 11-methyl-3-oxo-dodecanoyl-ACP + acyl carrier protein + CO2  (cytosol)
   Genes: ERR2221225.contigs.RAST.CDS.1158 and ERR2221225.contigs.RAST.CDS.1163

20. 11-methyl-3-oxo-dodecanoyl-ACPNADP+ oxidoreductase, EC 1.1.1.100
   11-methyl-3-oxo-dodecanoyl-ACP + H+ + NADPH <=> 11-methyl-3-hydroxy-dodecanoyl-ACP + NADP+  (cytosol)
   Genes: ERR2221225.contigs.RAST.CDS.393 or ERR2221225.contigs.RAST.CDS.3207 or ERR2221225.contigs.RAST.CDS.1160

21. 11-methyl-3-hydroxy-dodecanoyl-ACP hydro-lyase, EC 4.2.1.59
   11-methyl-3-hydroxy-dodecanoyl-ACP => 11-methyl-trans-dodec-2-enoyl-ACP + H2O  (cytosol)

22. 11-methyl-trans-dodec-2-enoyl-ACPNAD+ oxidoreductase (A-specific), EC 1.3.1.9
   11-methyl-trans-dodec-2-enoyl-ACP + H+ + NADH => 11-methyl-dodecanoyl-ACP + NAD+  (cytosol)

23. 11-methyl-dodecanoyl-ACPmalonyl-[acyl-carrier-protein] C-acyltransferase (decarboxylating), EC 2.3.1.41
   11-methyl-dodecanoyl-ACP + H+ + Malonyl-[acyl-carrier protein] => 13-methyl-3-oxo-tetra-decanoyl-ACP + acyl carrier protein + CO2  (cytosol)
   Genes: ERR2221225.contigs.RAST.CDS.1163 and ERR2221225.contigs.RAST.CDS.1158

24. 13-methyl-3-oxo-tetra-decanoyl-ACPNADP+ oxidoreductase, EC 1.1.1.100
   13-methyl-3-oxo-tetra-decanoyl-ACP + H+ + NADPH <=> 13-methyl-3-hydroxy-tetra-decanoyl-ACP + NADP+  (cytosol)
   Genes: ERR2221225.contigs.RAST.CDS.3207 or ERR2221225.contigs.RAST.CDS.1160 or ERR2221225.contigs.RAST.CDS.393

25. 13-methyl-3-hydroxy-tetra-decanoyl-ACP hydro-lyase, EC 4.2.1.59
   13-methyl-3-hydroxy-tetra-decanoyl-ACP => 13-methyl-trans-tetra-dec-2-enoyl-ACP + H2O  (cytosol)

26. 13-methyl-trans-tetra-dec-2-enoyl-ACPNAD+ oxidoreductase (A-specific), EC 1.3.1.9
   13-methyl-trans-tetra-dec-2-enoyl-ACP + H+ + NADH => 13-methyl-tetra-decanoyl-ACP + NAD+  (cytosol)

27. 13-methyl-tetra-decanoyl-ACPmalonyl-[acyl-carrier-protein] C-acyltransferase (decarboxylating), EC 2.3.1.41
   13-methyl-tetra-decanoyl-ACP + H+ + Malonyl-[acyl-carrier protein] => 15-methyl-3-oxo-hexa-decanoyl-ACP + acyl carrier protein + CO2  (cytosol)
   Genes: ERR2221225.contigs.RAST.CDS.1163 and ERR2221225.contigs.RAST.CDS.1158

28. 15-methyl-3-oxo-hexa-decanoyl-ACPNADP+ oxidoreductase, EC 1.1.1.100
   15-methyl-3-oxo-hexa-decanoyl-ACP + H+ + NADPH <=> 15-methyl-3-hydroxy-hexa-decanoyl-ACP + NADP+  (cytosol)
   Genes: ERR2221225.contigs.RAST.CDS.3207 or ERR2221225.contigs.RAST.CDS.1160 or ERR2221225.contigs.RAST.CDS.393

29. 15-methyl-3-hydroxy-hexa-decanoyl-ACP hydro-lyase, EC 4.2.1.59
   15-methyl-3-hydroxy-hexa-decanoyl-ACP => 15-methyl-trans-hexa-dec-2-enoyl-ACP + H2O  (cytosol)

30. 15mtpalm2eACP[c][e]:nad[c]P+ oxidoreductase (A-specific), EC 1.3.1.10
   15-methyl-trans-hexa-dec-2-enoyl-ACP + H+ + NADPH => 15-methyl-hexa-decanoyl-ACP + NADP+  (cytosol)

31. 4-methyl-3-oxo-hexanoyl-ACPmalonyl-[acyl-carrier-protein] C-acyltransferase (decarboxylating), EC 2.3.1.41
   2-methylbutanoyl-ACP,2-methylbutyryl-ACP + H+ + Malonyl-[acyl-carrier protein] => 4-methyl-3-oxo-hexanoyl-ACP + acyl carrier protein + CO2  (cytosol)
   Genes: ERR2221225.contigs.RAST.CDS.1158 and ERR2221225.contigs.RAST.CDS.1163

32. 4-methyl-3-oxo-hexanoyl-ACPNADP+ oxidoreductase, EC 1.1.1.100
   4-methyl-3-oxo-hexanoyl-ACP + H+ + NADPH <=> 4-methyl-3-hydroxy-hexanoyl-ACP + NADP+  (cytosol)
   Genes: ERR2221225.contigs.RAST.CDS.393 or ERR2221225.contigs.RAST.CDS.1160 or ERR2221225.contigs.RAST.CDS.3207

33. 4-methyl-3-hydroxy-hexanoyl-ACP hydro-lyase, EC 4.2.1.59
   4-methyl-3-hydroxy-hexanoyl-ACP => 4-methyl-trans-hex-2-enoyl-ACP + H2O  (cytosol)

34. 4mthex2eACP[c][e]:nad[c]P+ oxidoreductase (A-specific), EC 1.3.1.10
   4-methyl-trans-hex-2-enoyl-ACP + H+ + NADPH => 4-methyl-hexanoyl-ACP + NADP+  (cytosol)

35. 4-methyl-hexanoyl-ACPmalonyl-[acyl-carrier-protein] C-acyltransferase (decarboxylating), EC 2.3.1.41
   4-methyl-hexanoyl-ACP + H+ + Malonyl-[acyl-carrier protein] => 6-methyl-3-oxo-octanoyl-ACP + acyl carrier protein + CO2  (cytosol)
   Genes: ERR2221225.contigs.RAST.CDS.1163 and ERR2221225.contigs.RAST.CDS.1158

36. 6-methyl-3-oxo-octanoyl-ACPNADP+ oxidoreductase, EC 1.1.1.100
   6-methyl-3-oxo-octanoyl-ACP + H+ + NADPH <=> 6-methyl-3-hydroxy-octanoyl-ACP + NADP+  (cytosol)
   Genes: ERR2221225.contigs.RAST.CDS.3207 or ERR2221225.contigs.RAST.CDS.1160 or ERR2221225.contigs.RAST.CDS.393

37. 6-methyl-3-hydroxy-octanoyl-ACP hydro-lyase, EC 4.2.1.59
   6-methyl-3-hydroxy-octanoyl-ACP => 6-methyl-trans-oct-2-enoyl-ACP + H2O  (cytosol)

38. 6-methyl-trans-oct-2-enoyl-ACPNAD+ oxidoreductase (A-specific), EC 1.3.1.9
   6-methyl-trans-oct-2-enoyl-ACP + H+ + NADH => 6-methyl-octanoyl-ACP + NAD+  (cytosol)

39. 6-methyl-octanoyl-ACPmalonyl-[acyl-carrier-protein] C-acyltransferase (decarboxylating), EC 2.3.1.41
   6-methyl-octanoyl-ACP + H+ + Malonyl-[acyl-carrier protein] => 8-methyl-3-oxo-decanoyl-ACP + acyl carrier protein + CO2  (cytosol)
   Genes: ERR2221225.contigs.RAST.CDS.1158 and ERR2221225.contigs.RAST.CDS.1163

40. 8-methyl-3-oxo-decanoyl-ACPNADP+ oxidoreductase, EC 1.1.1.100
   8-methyl-3-oxo-decanoyl-ACP + H+ + NADPH <=> 8-methyl-3-hydroxy-decanoyl-ACP + NADP+  (cytosol)
   Genes: ERR2221225.contigs.RAST.CDS.393 or ERR2221225.contigs.RAST.CDS.3207 or ERR2221225.contigs.RAST.CDS.1160

41. 8-methyl-3-hydroxy-decanoyl-ACP hydro-lyase, EC 4.2.1.59
   8-methyl-3-hydroxy-decanoyl-ACP => 8-methyl-trans-dec-2-enoyl-ACP + H2O  (cytosol)

42. 8-methyl-trans-dec-2-enoyl-ACPNAD+ oxidoreductase (A-specific), EC 1.3.1.9
   8-methyl-trans-dec-2-enoyl-ACP + H+ + NADH => 8-methyl-decanoyl-ACP + NAD+  (cytosol)

43. 8-methyl-decanoyl-ACPmalonyl-[acyl-carrier-protein] C-acyltransferase (decarboxylating), EC 2.3.1.41
   8-methyl-decanoyl-ACP + H+ + Malonyl-[acyl-carrier protein] => 10-methyl-3-oxo-dodecanoyl-ACP + acyl carrier protein + CO2  (cytosol)
   Genes: ERR2221225.contigs.RAST.CDS.1158 and ERR2221225.contigs.RAST.CDS.1163

44. 10-methyl-3-oxo-dodecanoyl-ACPNADP+ oxidoreductase, EC 1.1.1.100
   10-methyl-3-oxo-dodecanoyl-ACP + H+ + NADPH <=> 10-methyl-3-hydroxy-dodecanoyl-ACP + NADP+  (cytosol)
   Genes: ERR2221225.contigs.RAST.CDS.1160 or ERR2221225.contigs.RAST.CDS.3207 or ERR2221225.contigs.RAST.CDS.393

45. 10-methyl-3-hydroxy-dodecanoyl-ACP hydro-lyase, EC 4.2.1.59
   10-methyl-3-hydroxy-dodecanoyl-ACP => 10-methyl-trans-dodec-2-enoyl-ACP + H2O  (cytosol)

46. 10mtddec2eACP[c][e]:nad[c]P+ oxidoreductase (A-specific), EC 1.3.1.10
   10-methyl-trans-dodec-2-enoyl-ACP + H+ + NADPH => 10-methyl-dodecanoyl-ACP + NADP+  (cytosol)

47. 10-methyl-dodecanoyl-ACPmalonyl-[acyl-carrier-protein] C-acyltransferase (decarboxylating), EC 2.3.1.41
   10-methyl-dodecanoyl-ACP + H+ + Malonyl-[acyl-carrier protein] => 12-methyl-3-oxo-tetra-decanoyl-ACP + acyl carrier protein + CO2  (cytosol)
   Genes: ERR2221225.contigs.RAST.CDS.1158 and ERR2221225.contigs.RAST.CDS.1163

48. 12-methyl-3-oxo-tetra-decanoyl-ACPNADP+ oxidoreductase, EC 1.1.1.100
   12-methyl-3-oxo-tetra-decanoyl-ACP + H+ + NADPH <=> 12-methyl-3-hydroxy-tetra-decanoyl-ACP + NADP+  (cytosol)
   Genes: ERR2221225.contigs.RAST.CDS.393 or ERR2221225.contigs.RAST.CDS.3207 or ERR2221225.contigs.RAST.CDS.1160

49. 12-methyl-3-hydroxy-tetra-decanoyl-ACP hydro-lyase, EC 4.2.1.59
   12-methyl-3-hydroxy-tetra-decanoyl-ACP => 12-methyl-trans-tetra-dec-2-enoyl-ACP + H2O  (cytosol)

50. 12-methyl-trans-tetra-dec-2-enoyl-ACPNAD+ oxidoreductase (A-specific), EC 1.3.1.9
   12-methyl-trans-tetra-dec-2-enoyl-ACP + H+ + NADH => 12-methyl-tetra-decanoyl-ACP + NAD+  (cytosol)

51. 12-methyl-tetra-decanoyl-ACPmalonyl-[acyl-carrier-protein] C-acyltransferase (decarboxylating), EC 2.3.1.41
   12-methyl-tetra-decanoyl-ACP + H+ + Malonyl-[acyl-carrier protein] => 14-methyl-3-oxo-hexa-decanoyl-ACP + acyl carrier protein + CO2  (cytosol)
   Genes: ERR2221225.contigs.RAST.CDS.1158 and ERR2221225.contigs.RAST.CDS.1163

52. 14-methyl-3-oxo-hexa-decanoyl-ACPNADP+ oxidoreductase, EC 1.1.1.100
   14-methyl-3-oxo-hexa-decanoyl-ACP + H+ + NADPH <=> 14-methyl-3-hydroxy-hexa-decanoyl-ACP + NADP+  (cytosol)
   Genes: ERR2221225.contigs.RAST.CDS.3207 or ERR2221225.contigs.RAST.CDS.1160 or ERR2221225.contigs.RAST.CDS.393

53. 14-methyl-3-hydroxy-hexa-decanoyl-ACP hydro-lyase, EC 4.2.1.59
   14-methyl-3-hydroxy-hexa-decanoyl-ACP => 14-methyl-trans-hexa-dec-2-enoyl-ACP + H2O  (cytosol)

54. 14mtpalm2eACP[c][e]:nad[c]P+ oxidoreductase (A-specific), EC 1.3.1.10
   14-methyl-trans-hexa-dec-2-enoyl-ACP + H+ + NADPH => 14-methyl-hexa-decanoyl-ACP + NADP+  (cytosol)

55. 4-methyl-pentanoyl-ACPmalonyl-[acyl-carrier-protein] C-acyltransferase (decarboxylating), EC 2.3.1.41
   4-methyl-pentanoyl-ACP + H+ + Malonyl-[acyl-carrier protein] => 6-methyl-3-oxo-heptanoyl-ACP + acyl carrier protein + CO2  (cytosol)
   Genes: ERR2221225.contigs.RAST.CDS.1158 and ERR2221225.contigs.RAST.CDS.1163

56. 6-methyl-3-oxo-heptanoyl-ACPNADP+ oxidoreductase, EC 1.1.1.100
   6-methyl-3-oxo-heptanoyl-ACP + H+ + NADPH <=> 6-methyl-3-hydroxy-heptanoyl-ACP + NADP+  (cytosol)
   Genes: ERR2221225.contigs.RAST.CDS.393 or ERR2221225.contigs.RAST.CDS.1160 or ERR2221225.contigs.RAST.CDS.3207

57. 6-methyl-heptanoyl-ACPmalonyl-[acyl-carrier-protein] C-acyltransferase (decarboxylating), EC 2.3.1.41
   6-methyl-heptanoyl-ACP + H+ + Malonyl-[acyl-carrier protein] => 8-methyl-3-oxo-nonanoyl-ACP + acyl carrier protein + CO2  (cytosol)
   Genes: ERR2221225.contigs.RAST.CDS.1158 and ERR2221225.contigs.RAST.CDS.1163

58. 8-methyl-3-oxo-nonanoyl-ACPNADP+ oxidoreductase, EC 1.1.1.100
   8-methyl-3-oxo-nonanoyl-ACP + H+ + NADPH <=> 8-methyl-3-hydroxy-nonanoyl-ACP + NADP+  (cytosol)
   Genes: ERR2221225.contigs.RAST.CDS.3207 or ERR2221225.contigs.RAST.CDS.1160 or ERR2221225.contigs.RAST.CDS.393

59. 8-methyl-nonanoyl-ACPmalonyl-[acyl-carrier-protein] C-acyltransferase (decarboxylating), EC 2.3.1.41
   8-methyl-nonanoyl-ACP + H+ + Malonyl-[acyl-carrier protein] => 10-methyl-3-oxo-undecanoyl-ACP + acyl carrier protein + CO2  (cytosol)
   Genes: ERR2221225.contigs.RAST.CDS.1158 and ERR2221225.contigs.RAST.CDS.1163

60. 10-methyl-3-oxo-undecanoyl-ACPNADP+ oxidoreductase, EC 1.1.1.100
   10-methyl-3-oxo-undecanoyl-ACP + H+ + NADPH <=> 10-methyl-3-hydroxy-undecanoyl-ACP + NADP+  (cytosol)
   Genes: ERR2221225.contigs.RAST.CDS.3207 or ERR2221225.contigs.RAST.CDS.1160 or ERR2221225.contigs.RAST.CDS.393

61. 3-hydroxyacyl-CoA dehydratase (3-hydroxyisobutyryl-CoA), EC 4.2.1.17
   2-Methylprop-2-enoyl-CoA + H2O => (S)-3-Hydroxyisobutyryl-CoA  (cytosol)

62. 3-hydroxyacyl-CoA ((R)-3-hydroxybutanoyl-CoA), EC 4.2.1.55
   (R)-3-hydroxybutanoyl-CoA(4-) <=> crotonoyl-CoA(4-) + H2O  (cytosol)
   Genes: ERR2221225.contigs.RAST.CDS.1496 or ERR2221225.contigs.RAST.CDS.1264

63. 3-hydroxyacyl-CoA dehydratase (3-hydroxybutanoyl-CoA), EC 4.2.1.17
   (S)-3-hydroxybutanoyl-CoA(4-) <=> crotonoyl-CoA(4-) + H2O  (cytosol)

64. 2-Methylprop-2-enoyl-CoA (2-Methylbut-2-enoyl-CoA), EC 4.2.1.17
   2-methylcrotonoyl-CoA(4-) + H2O <=> (2S,3S)-3-hydroxy-2-methylbutanoyl-CoA(4-)  (cytosol)

65. 3-hydroxyacyl-CoA dehydrogenase (2-Methylacetoacetyl-CoA), EC 1.1.1.35
   (2S,3S)-3-hydroxy-2-methylbutanoyl-CoA(4-) + NAD+ <=> 2-methylacetoacetyl-CoA(4-) + H+ + NADH  (cytosol)

66. Fatty-Acid- Coenzyme A Ligase (Tetradecanoate), EC 6.2.1.3
   ATP + CoA + tetradecanoate (n-C14:0) => AMP + Diphosphate + Tetradecanoyl-CoA (n-C14:0CoA)  (cytosol)
   Genes: ERR2221225.contigs.RAST.CDS.2982

67. C160 Fatty Acid Activation, EC 6.2.1.3
   ATP + CoA + Hexadecanoate (n-C16:0) => AMP + Palmitoyl-CoA (n-C16:0CoA) + Diphosphate  (cytosol)
   Genes: ERR2221225.contigs.RAST.CDS.2982

68. Fatty-Acid- Coenzyme A Ligase (Hexadecenoate)
   ATP + CoA + Hexadecenoate (n-C16:1) <=> AMP + Hexadecenoyl-CoA (n-C16:1CoA) + Diphosphate  (cytosol)
   Genes: ERR2221225.contigs.RAST.CDS.2982

69. C180 Fatty Acid Activation, EC 6.2.1.3
   ATP + CoA + octadecanoate (n-C18:0) => AMP + Diphosphate + Stearoyl-CoA (n-C18:0CoA)  (cytosol)
   Genes: ERR2221225.contigs.RAST.CDS.2982

70. C181 Fatty Acid Activation, EC 6.2.1.3
   ATP + CoA + octadecenoate (n-C18:1) => AMP + Octadecenoyl-CoA (n-C18:1CoA) + Diphosphate  (cytosol)
   Genes: ERR2221225.contigs.RAST.CDS.2982

71. fatty-acid--CoA ligase (ANTEISO15), EC 6.2.1.3
   ATP + CoA + Fatty acid (Anteiso-C15:0) <=> fa4coa,Anteiso-C15:0 CoA Anteisopentadecanoyl-CoA + AMP + Diphosphate  (cytosol)
   Genes: ERR2221225.contigs.RAST.CDS.2982

72. fatty-acid--CoA ligase (ANTEISO17), EC 6.2.1.3
   ATP + CoA + Fatty acid (Anteiso-C17:0) <=> fa12coa,Anteiso-C17:0 CoA Anteisoheptadecanoyl-CoA + AMP + Diphosphate  (cytosol)
   Genes: ERR2221225.contigs.RAST.CDS.2982

73. fatty-acid--CoA ligase (ISO14), EC 6.2.1.3
   ATP + CoA + Fatty acid (Iso-C14:0) <=> AMP + fa1coa,Iso-C14:0 CoA Isotetradecanoyl-CoA + Diphosphate  (cytosol)
   Genes: ERR2221225.contigs.RAST.CDS.2982

74. fatty-acid--CoA ligase (ISO15), EC 6.2.1.3
   ATP + CoA + Fatty acid (Iso-C15:0) <=> AMP + fa3coa,Iso-C15:0 CoA Isopentadecanoyl-CoA + Diphosphate  (cytosol)
   Genes: ERR2221225.contigs.RAST.CDS.2982

75. fatty-acid--CoA ligase (ISO16), EC 6.2.1.3
   ATP + CoA + Fatty acid (iso-C16:0) <=> AMP + fa6coa,Iso-C16:0 CoA Isohexadecanoyl-CoA + Diphosphate  (cytosol)
   Genes: ERR2221225.contigs.RAST.CDS.2982

76. fatty-acid--CoA ligase (ISO17), EC 6.2.1.3
   ATP + CoA + Fatty acid (Iso-C17:0) <=> AMP + fa11coa, Iso-C17:0 CoA Isoheptadecanoyl-CoA + Diphosphate  (cytosol)
   Genes: ERR2221225.contigs.RAST.CDS.2982

77. 3-hydroxyacyl-CoA dehydrogenase (acetoacetyl-CoA), EC 1.1.1.35
   Acetoacetyl-CoA + H+ + NADH <=> (S)-3-hydroxybutanoyl-CoA(4-) + NAD+  (cytosol)

78. beta-ketoacyl-ACP synthase, EC 2.3.1.41
   Acetyl-ACP + H+ + Malonyl-[acyl-carrier protein] => acyl carrier protein + Acetoacetyl-ACP + CO2  (cytosol)
   Genes: ERR2221225.contigs.RAST.CDS.1163 and ERR2221225.contigs.RAST.CDS.1158

79. 3-oxoacyl-[acyl-carrier-protein] reductase (n-C4:0), EC 1.1.1.100
   Acetoacetyl-ACP + H+ + NADPH <=> (3R)-3-Hydroxyacyl-[acyl-carrier protein] + NADP+  (cytosol)
   Genes: ERR2221225.contigs.RAST.CDS.1160 or ERR2221225.contigs.RAST.CDS.3207 or ERR2221225.contigs.RAST.CDS.393

80. 3-hydroxyacyl-[acyl-carrier-protein] dehydratase (n-C4:0), EC 4.2.1.59
   (3R)-3-Hydroxyacyl-[acyl-carrier protein] => But-2-enoyl-[acyl-carrier protein] + H2O  (cytosol)

81. enoyl-[acyl-carrier-protein] reductase (NADH) (n-C4:0), EC 1.3.1.9
   But-2-enoyl-[acyl-carrier protein] + H+ + NADH => Butyryl-ACP (n-C4:0ACP) + NAD+  (cytosol)

82. 3-oxoacyl-[acyl-carrier-protein] synthase (n-C6:0), EC 2.3.1.41
   Butyryl-ACP (n-C4:0ACP) + H+ + Malonyl-[acyl-carrier protein] => 3-Oxohexanoyl-[acyl-carrier protein] + acyl carrier protein + CO2  (cytosol)
   Genes: ERR2221225.contigs.RAST.CDS.1163 and ERR2221225.contigs.RAST.CDS.1158

83. 3-oxoacyl-[acyl-carrier-protein] reductase (n-C6:0), EC 1.1.1.100
   3-Oxohexanoyl-[acyl-carrier protein] + H+ + NADPH <=> (R)-3-Hydroxyhexanoyl-[acyl-carrier protein] + NADP+  (cytosol)
   Genes: ERR2221225.contigs.RAST.CDS.1160 or ERR2221225.contigs.RAST.CDS.3207 or ERR2221225.contigs.RAST.CDS.393

84. 3-hydroxyacyl-[acyl-carrier-protein] dehydratase (n-C6:0), EC 4.2.1.59
   (R)-3-Hydroxyhexanoyl-[acyl-carrier protein] => H2O + trans-Hex-2-enoyl-[acyl-carrier protein]  (cytosol)

85. enoyl-[acyl-carrier-protein] reductase (NADH) (n-C6:0), EC 1.3.1.9
   H+ + NADH + trans-Hex-2-enoyl-[acyl-carrier protein] => Hexanoyl-ACP (n-C6:0ACP) + NAD+  (cytosol)

86. 3-oxoacyl-[acyl-carrier-protein] synthase (n-C8:0), EC 2.3.1.41
   H+ + Hexanoyl-ACP (n-C6:0ACP) + Malonyl-[acyl-carrier protein] => 3-Oxooctanoyl-[acyl-carrier protein] + acyl carrier protein + CO2  (cytosol)
   Genes: ERR2221225.contigs.RAST.CDS.1158 and ERR2221225.contigs.RAST.CDS.1163

87. 3-oxoacyl-[acyl-carrier-protein] reductase (n-C8:0), EC 1.1.1.100
   3-Oxooctanoyl-[acyl-carrier protein] + H+ + NADPH <=> (R)-3-Hydroxyoctanoyl-[acyl-carrier protein] + NADP+  (cytosol)
   Genes: ERR2221225.contigs.RAST.CDS.393 or ERR2221225.contigs.RAST.CDS.3207 or ERR2221225.contigs.RAST.CDS.1160

88. 3-hydroxyacyl-[acyl-carrier-protein] dehydratase (n-C8:0), EC 4.2.1.59
   (R)-3-Hydroxyoctanoyl-[acyl-carrier protein] => H2O + trans-Oct-2-enoyl-[acyl-carrier protein]  (cytosol)

89. enoyl-[acyl-carrier-protein] reductase (NADH) (n-C8:0), EC 1.3.1.9
   H+ + NADH + trans-Oct-2-enoyl-[acyl-carrier protein] => NAD+ + Octanoyl-ACP (n-C8:0ACP)  (cytosol)

90. 3-oxoacyl-[acyl-carrier-protein] synthase (n-C10:0), EC 2.3.1.41
   H+ + Malonyl-[acyl-carrier protein] + Octanoyl-ACP (n-C8:0ACP) => 3-Oxodecanoyl-[acyl-carrier protein] + acyl carrier protein + CO2  (cytosol)
   Genes: ERR2221225.contigs.RAST.CDS.1163 and ERR2221225.contigs.RAST.CDS.1158

91. 3-oxoacyl-[acyl-carrier-protein] reductase (n-C10:0), EC 1.1.1.100
   3-Oxodecanoyl-[acyl-carrier protein] + H+ + NADPH <=> (R)-3-Hydroxydecanoyl-[acyl-carrier protein] + NADP+  (cytosol)
   Genes: ERR2221225.contigs.RAST.CDS.3207 or ERR2221225.contigs.RAST.CDS.1160 or ERR2221225.contigs.RAST.CDS.393

92. 3-hydroxyacyl-[acyl-carrier-protein] dehydratase (n-C10:0), EC 4.2.1.59
   (R)-3-Hydroxydecanoyl-[acyl-carrier protein] => H2O + trans-Dec-2-enoyl-[acyl-carrier protein]  (cytosol)

93. enoyl-[acyl-carrier-protein] reductase (NADH) (n-C10:0), EC 1.3.1.9
   H+ + NADH + trans-Dec-2-enoyl-[acyl-carrier protein] => Decanoyl-ACP (n-C10:0ACP) + NAD+  (cytosol)

94. 3-oxoacyl-[acyl-carrier-protein] synthase (n-C12:0), EC 2.3.1.41
   Decanoyl-ACP (n-C10:0ACP) + H+ + Malonyl-[acyl-carrier protein] => 3-Oxododecanoyl-[acyl-carrier protein] + acyl carrier protein + CO2  (cytosol)
   Genes: ERR2221225.contigs.RAST.CDS.1163 and ERR2221225.contigs.RAST.CDS.1158

95. 3-oxoacyl-[acyl-carrier-protein] reductase (n-C12:0), EC 1.1.1.100
   3-Oxododecanoyl-[acyl-carrier protein] + H+ + NADPH <=> (R)-3-Hydroxydodecanoyl-[acyl-carrier protein] + NADP+  (cytosol)
   Genes: ERR2221225.contigs.RAST.CDS.3207 or ERR2221225.contigs.RAST.CDS.1160 or ERR2221225.contigs.RAST.CDS.393

96. 3-hydroxyacyl-[acyl-carrier-protein] dehydratase (n-C12:0), EC 4.2.1.59
   (R)-3-Hydroxydodecanoyl-[acyl-carrier protein] => H2O + trans-Dodec-2-enoyl-[acyl-carrier protein]  (cytosol)

97. enoyl-[acyl-carrier-protein] reductase (NADH) (n-C12:0), EC 1.3.1.9
   H+ + NADH + trans-Dodec-2-enoyl-[acyl-carrier protein] => Dodecanoyl-ACP (n-C12:0ACP) + NAD+  (cytosol)

98. 3-oxoacyl-[acyl-carrier-protein] synthase (n-C14:0), EC 2.3.1.41
   Dodecanoyl-ACP (n-C12:0ACP) + H+ + Malonyl-[acyl-carrier protein] => 3-Oxotetradecanoyl-[acyl-carrier protein] + acyl carrier protein + CO2  (cytosol)
   Genes: ERR2221225.contigs.RAST.CDS.1163 and ERR2221225.contigs.RAST.CDS.1158

99. 3-oxoacyl-[acyl-carrier-protein] reductase (n-C14:0), EC 1.1.1.100
   3-Oxotetradecanoyl-[acyl-carrier protein] + H+ + NADPH <=> (R)-3-Hydroxytetradecanoyl-[acyl-carrier protein] + NADP+  (cytosol)
   Genes: ERR2221225.contigs.RAST.CDS.1160 or ERR2221225.contigs.RAST.CDS.3207 or ERR2221225.contigs.RAST.CDS.393

100. 3-hydroxyacyl-[acyl-carrier-protein] dehydratase (n-C14:0), EC 4.2.1.59
   (R)-3-Hydroxytetradecanoyl-[acyl-carrier protein] => H2O + trans-Tetradec-2-enoyl-[acyl-carrier protein]  (cytosol)

101. enoyl-[acyl-carrier-protein] reductase (NADH) (n-C14:0), EC 1.3.1.9
   H+ + NADH + trans-Tetradec-2-enoyl-[acyl-carrier protein] => Myristoyl-ACP (n-C14:0ACP) + NAD+  (cytosol)

102. 3-oxoacyl-[acyl-carrier-protein] synthase (n-C16:0), EC 2.3.1.41
   H+ + Malonyl-[acyl-carrier protein] + Myristoyl-ACP (n-C14:0ACP) => 3-Oxohexadecanoyl-[acyl-carrier protein] + acyl carrier protein + CO2  (cytosol)
   Genes: ERR2221225.contigs.RAST.CDS.1163 and ERR2221225.contigs.RAST.CDS.1158

103. 3-oxoacyl-[acyl-carrier-protein] reductase (n-C16:0), EC 1.1.1.100
   3-Oxohexadecanoyl-[acyl-carrier protein] + H+ + NADPH <=> R-3-hydroxypalmitoyl-[acyl-carrier protein] + NADP+  (cytosol)
   Genes: ERR2221225.contigs.RAST.CDS.3207 or ERR2221225.contigs.RAST.CDS.1160 or ERR2221225.contigs.RAST.CDS.393

104. 3-hydroxyacyl-[acyl-carrier-protein] dehydratase (n-C16:0), EC 4.2.1.59
   R-3-hydroxypalmitoyl-[acyl-carrier protein] => H2O + trans-Hexadec-2-enoyl-[acyl-carrier protein]  (cytosol)

105. enoyl-[acyl-carrier-protein] reductase (NADH) (n-C16:0), EC 1.3.1.9
   H+ + NADH + trans-Hexadec-2-enoyl-[acyl-carrier protein] => NAD+ + Palmitoyl-ACP (n-C16:0ACP)  (cytosol)

106. 3-oxoacyl-[acyl-carrier-protein] synthase (n-C18:0), EC 2.3.1.41
   H+ + Malonyl-[acyl-carrier protein] + Palmitoyl-ACP (n-C16:0ACP) => 3-Oxooctadecanoyl-[acyl-carrier protein] + acyl carrier protein + CO2  (cytosol)
   Genes: ERR2221225.contigs.RAST.CDS.1163 and ERR2221225.contigs.RAST.CDS.1158

107. 3-oxoacyl-[acyl-carrier-protein] reductase (n-C18:0), EC 1.1.1.100
   3-Oxooctadecanoyl-[acyl-carrier protein] + H+ + NADPH <=> (R)-3-Hydroxyoctadecanoyl-[acyl-carrier protein] + NADP+  (cytosol)
   Genes: ERR2221225.contigs.RAST.CDS.3207 or ERR2221225.contigs.RAST.CDS.1160 or ERR2221225.contigs.RAST.CDS.393

108. 3-hydroxyacyl-[acyl-carrier-protein] dehydratase (n-C18:0), EC 4.2.1.59
   (R)-3-Hydroxyoctadecanoyl-[acyl-carrier protein] => H2O + trans-octadec-2-enoyl-[acyl-carrier protein]  (cytosol)

109. enoyl-[acyl-carrier-protein] reductase (NADH) (n-C18:0), EC 1.3.1.9
   H+ + NADH + trans-octadec-2-enoyl-[acyl-carrier protein] => NAD+ + Octadecanoyl-ACP (n-C18:0ACP)  (cytosol)

Genes: ERR2221225.contigs.RAST.CDS.3207, ERR2221225.contigs.RAST.CDS.1160, ERR2221225.contigs.RAST.CDS.393, ERR2221225.contigs.RAST.CDS.1163, ERR2221225.contigs.RAST.CDS.1158, ERR2221225.contigs.RAST.CDS.1496, ERR2221225.contigs.RAST.CDS.1264, ERR2221225.contigs.RAST.CDS.2982

Subsystem: Fatty acid synthesis